MapMan bin: Multi-process regulation > calcium-dependent signalling > SnRK2-interacting calcium sensor activities > SCS-clade calcium sensor
Species: Brassica rapa
Database: MapMan bin assignment (PLAZA 5.0)
Identifier: 27.7.3.1
Parent bin: Multi-process regulation > calcium-dependent signalling > SnRK2-interacting calcium sensor activities

Genes assigned to this bin (1):
- BraA06t27758Z
